Peptidoglycan biosynthesis - Gordonia iterans
KEGG pathway git00550
Organism: Gordonia iterans (Prokaryotes > Bacteria > Actinomycetota > Gordonia)
The steps and any description are KEGG's general ones. This genome's genes are matched to them by orthology.
Class: Metabolism > Glycan biosynthesis and metabolism

[Reactions]
UDP-N-acetyl-alpha-D-glucosamine => UDP-N-acetyl-3-(1-carboxyvinyl)-D-glucosamine. Phosphoenolpyruvate + UDP-N-acetyl-alpha-D-glucosamine <=> UDP-N-acetyl-3-(1-carboxyvinyl)-D-glucosamine + Orthophosphate (R00660, EC 2.5.1.7). Catalysed by UDP-N-acetylglucosamine 1-carboxyvinyltransferase: murA (C6V83_07715).
UDP-N-acetyl-3-(1-carboxyvinyl)-D-glucosamine => UDP-N-acetylmuramate. UDP-N-acetylmuramate + NAD+ <=> UDP-N-acetyl-3-(1-carboxyvinyl)-D-glucosamine + NADH + H+ (R03191, EC 1.3.1.98). Catalysed by UDP-N-acetylmuramate dehydrogenase: murB (C6V83_17455).
UDP-N-acetylmuramate => UDP-N-acetylmuramoyl-L-alanine. ATP + UDP-N-acetylmuramate + L-Alanine <=> ADP + Orthophosphate + UDP-N-acetylmuramoyl-L-alanine (R03193, EC 6.3.2.8). Catalysed by UDP-N-acetylmuramate--alanine ligase: C6V83_12750.
UDP-N-acetylmuramoyl-L-alanine => UDP-N-acetylmuramoyl-L-alanyl-D-glutamate. ATP + UDP-N-acetylmuramoyl-L-alanine + D-Glutamate <=> ADP + Orthophosphate + UDP-N-acetylmuramoyl-L-alanyl-D-glutamate (R02783, EC 6.3.2.9). Catalysed by UDP-N-acetylmuramoylalanine--D-glutamate ligase: murD (C6V83_12765).
UDP-N-acetylmuramoyl-L-alanyl-gamma-D-glutamyl-L-lysine + D-Alanyl-D-alanine => UDPMurNAc(oyl-L-Ala-D-gamma-Glu-L-Lys-D-Ala-D-Ala). ATP + UDP-N-acetylmuramoyl-L-alanyl-gamma-D-glutamyl-L-lysine + D-Alanyl-D-alanine <=> ADP + Orthophosphate + UDPMurNAc(oyl-L-Ala-D-gamma-Glu-L-Lys-D-Ala-D-Ala) (R04573, EC 6.3.2.10). Catalysed by UDP-N-acetylmuramoyl-tripeptide--D-alanyl-D-alanine ligase: C6V83_02530.
UDPMurNAc(oyl-L-Ala-D-gamma-Glu-L-Lys-D-Ala-D-Ala) + di-trans,poly-cis-Undecaprenyl phosphate => MurAc(oyl-L-Ala-D-gamma-Glu-L-Lys-D-Ala-D-Ala)-diphospho-undecaprenol. UDPMurNAc(oyl-L-Ala-D-gamma-Glu-L-Lys-D-Ala-D-Ala) + di-trans,poly-cis-Undecaprenyl phosphate <=> UMP + MurAc(oyl-L-Ala-D-gamma-Glu-L-Lys-D-Ala-D-Ala)-diphospho-undecaprenol (R05629, EC 2.7.8.13). Catalysed by phospho-N-acetylmuramoyl-pentapeptide-transferase: C6V83_12770.
MurAc(oyl-L-Ala-D-gamma-Glu-L-Lys-D-Ala-D-Ala)-diphospho-undecaprenol => Undecaprenyl-diphospho-N-acetylmuramoyl-(N-acetylglucosamine)-L-alanyl-gamma-D-glutamyl-L-lysyl-D-alanyl-D-alanine. MurAc(oyl-L-Ala-D-gamma-Glu-L-Lys-D-Ala-D-Ala)-diphospho-undecaprenol + UDP-N-acetyl-alpha-D-glucosamine <=> Undecaprenyl-diphospho-N-acetylmuramoyl-(N-acetylglucosamine)-L-alanyl-gamma-D-glutamyl-L-lysyl-D-alanyl-D-alanine + UDP (R05662, EC 2.4.1.227). Catalysed by UDP-N-acetylglucosamine--N-acetylmuramyl-(pentapeptide) pyrophosphoryl-undecaprenol N-acetylglucosamine transferase: murG (C6V83_12755).
Undecaprenyl-diphospho-N-acetylmuramoyl-(N-acetylglucosamine)-L-alanyl-gamma-D-glutamyl-L-lysyl-D-alanyl-D-alanine => Undecaprenyl-diphospho-N-acetylmuramoyl-(N-acetylglucosamine)-L-alanyl-D-isoglutaminyl-L-lysyl-D-alanyl-D-alanine. ATP + Undecaprenyl-diphospho-N-acetylmuramoyl-(N-acetylglucosamine)-L-alanyl-gamma-D-glutamyl-L-lysyl-D-alanyl-D-alanine + Ammonia <=> ADP + Orthophosphate + Undecaprenyl-diphospho-N-acetylmuramoyl-(N-acetylglucosamine)-L-alanyl-D-isoglutaminyl-L-lysyl-D-alanyl-D-alanine (R05030, EC 6.3.5.13). Catalysed by lipid II isoglutaminyl synthase (glutamine-hydrolysing): C6V83_02710; lipid II isoglutaminyl synthase (glutamine-hydrolysing): C6V83_02715.
UDP-N-acetylmuramoyl-L-alanyl-D-glutamate => UDP-N-acetylmuramoyl-L-alanyl-gamma-D-glutamyl-meso-2,6-diaminopimelate. ATP + UDP-N-acetylmuramoyl-L-alanyl-D-glutamate + meso-2,6-Diaminoheptanedioate <=> ADP + Orthophosphate + UDP-N-acetylmuramoyl-L-alanyl-gamma-D-glutamyl-meso-2,6-diaminopimelate (R02788, EC 6.3.2.13). Catalysed by UDP-N-acetylmuramoyl-L-alanyl-D-glutamate--2,6-diaminopimelate ligase: C6V83_12775.
UDP-N-acetylmuramoyl-L-alanyl-gamma-D-glutamyl-meso-2,6-diaminopimelate + D-Alanyl-D-alanine => UDP-N-acetylmuramoyl-L-alanyl-D-glutamyl-6-carboxy-L-lysyl-D-alanyl-D-alanine. ATP + UDP-N-acetylmuramoyl-L-alanyl-gamma-D-glutamyl-meso-2,6-diaminopimelate + D-Alanyl-D-alanine <=> ADP + Orthophosphate + UDP-N-acetylmuramoyl-L-alanyl-D-glutamyl-6-carboxy-L-lysyl-D-alanyl-D-alanine (R04617, EC 6.3.2.10). Catalysed by UDP-N-acetylmuramoyl-tripeptide--D-alanyl-D-alanine ligase: C6V83_02530.
UDP-N-acetylmuramoyl-L-alanyl-D-glutamyl-6-carboxy-L-lysyl-D-alanyl-D-alanine + di-trans,poly-cis-Undecaprenyl phosphate => Undecaprenyl-diphospho-N-acetylmuramoyl-L-alanyl-D-glutamyl-meso-2,6-diaminopimeloyl-D-alanyl-D-alanine. UDP-N-acetylmuramoyl-L-alanyl-D-glutamyl-6-carboxy-L-lysyl-D-alanyl-D-alanine + di-trans,poly-cis-Undecaprenyl phosphate <=> UMP + Undecaprenyl-diphospho-N-acetylmuramoyl-L-alanyl-D-glutamyl-meso-2,6-diaminopimeloyl-D-alanyl-D-alanine (R05630, EC 2.7.8.13). Catalysed by phospho-N-acetylmuramoyl-pentapeptide-transferase: C6V83_12770.
Undecaprenyl-diphospho-N-acetylmuramoyl-L-alanyl-D-glutamyl-meso-2,6-diaminopimeloyl-D-alanyl-D-alanine => Undecaprenyl-diphospho-N-acetylmuramoyl-(N-acetylglucosamine)-L-alanyl-D-glutamyl-meso-2,6-diaminopimeloyl-D-alanyl-D-alanine. Undecaprenyl-diphospho-N-acetylmuramoyl-L-alanyl-D-glutamyl-meso-2,6-diaminopimeloyl-D-alanyl-D-alanine + UDP-N-acetyl-alpha-D-glucosamine <=> Undecaprenyl-diphospho-N-acetylmuramoyl-(N-acetylglucosamine)-L-alanyl-D-glutamyl-meso-2,6-diaminopimeloyl-D-alanyl-D-alanine + UDP (R05032, EC 2.4.1.227). Catalysed by UDP-N-acetylglucosamine--N-acetylmuramyl-(pentapeptide) pyrophosphoryl-undecaprenol N-acetylglucosamine transferase: murG.
UDP-N-acetyl-3-(1-carboxyvinyl)-D-glucosamine => UDP-N-acetylmuramate. UDP-N-acetylmuramate + NADP+ <=> UDP-N-acetyl-3-(1-carboxyvinyl)-D-glucosamine + NADPH + H+ (R03192, EC 1.3.1.98). Catalysed by UDP-N-acetylmuramate dehydrogenase: murB.
D-Alanine <=> D-Alanyl-D-alanine. ATP + 2 D-Alanine <=> ADP + Orthophosphate + D-Alanyl-D-alanine (R01150, EC 6.3.2.4). Catalysed by D-alanine-D-alanine ligase: C6V83_02525.
trans,trans-Farnesyl diphosphate => di-trans,poly-cis-Undecaprenyl diphosphate. trans,trans-Farnesyl diphosphate + 8 Isopentenyl diphosphate <=> di-trans,poly-cis-Undecaprenyl diphosphate + 8 Diphosphate (R06447, EC 2.5.1.31). Catalysed by undecaprenyl diphosphate synthase: C6V83_13780.
di-trans,poly-cis-Undecaprenyl diphosphate => di-trans,poly-cis-Undecaprenyl phosphate. di-trans,poly-cis-Undecaprenyl diphosphate + H2O <=> di-trans,poly-cis-Undecaprenyl phosphate + Orthophosphate (R05627, EC 3.6.1.27). Catalysed by undecaprenyl-diphosphatase: C6V83_11550.

[Other genes on the map]
C6V83_01630: cell division protein FtsW [K03588; EC 2.4.99.28]
ftsW (C6V83_12760): putative lipid II flippase FtsW [K03588; EC 2.4.99.28]
C6V83_12780: cell division protein FtsI [K03587; EC 3.4.16.4]
C6V83_01625: penicillin-binding protein [K05364]
C6V83_06890: peptidase S11 [K07258; EC 3.4.16.4]
dacB (C6V83_03655): D-alanyl-D-alanine carboxypeptidase/D-alanyl-D-alanine-endopeptidase [K07259; EC 3.4.16.4, 3.4.21.-]
C6V83_11845: peptidase M15 [K07260; EC 3.4.17.14]
